# Ffar3
Organism: Mus musculus (translated from human by orthology)
Evidence: text mining, prediction, high-throughput screens or automatic expansion of pathway diagrams; not curated as such by hand
Identifier: Q3UFD7
Protein name: Free fatty acid receptor 3

Text-mined or predicted regulation:
Transcription factors without a cited paper, each regulates transcription of Ffar3: Cebpa, Ctcf, E2f1, Fos, Gata3, Hnf4a, Mitf, Stat1, Znf263 [PAZAR, DoRothEA confidence D]; Hinfp [ReMap, DoRothEA confidence D]